L-phenylalanine biosynthesis in Malikia spinosa

Class: Amino-acid biosynthesis. Proteins placed by automatic annotation (unreviewed entries).

Sub-pathway: phenylpyruvate from prephenate
Step 1 of 1: prephenate dehydratase (EC 4.2.1.51); chorismate mutase (EC 5.4.99.5). Genes: C6P61_06815 (A0A2S9KFV8)
  prephenate + H(+) = 3-phenylpyruvate + CO2 + H2O [RHEA:21648]
  chorismate = prephenate [RHEA:13897]
